Arginine and proline metabolism in unclassified Lachnospiraceae (metagenomic species pangenome msp_0887)
Subsystem of Gut microbiome atlas model msp_0887, a genome-scale metabolic model of unclassified Lachnospiraceae (metagenomic species pangenome msp_0887). It holds 19 reactions.
The model file names no subsystems; reactions are grouped by the subsystem or pathway that their identifiers have in BiGG, VMH, KEGG or MetaCyc, so a group may be only a fragment of its pathway.

reaction | equation | compartment | EC | gene rule | PMID
L-Arginine carboxy-lyase | L-Arginine + H+ → CO2 + Agmatine | cytosol | 4.1.1.19 | - | -
Agmatine iminohydrolase | H2O + Agmatine → NH3 + N-Carbamoylputrescine | cytosol | 3.5.3.12 | - | -
N-Carbamoylputrescine amidohydrolase | H2O + 2 H+ + N-Carbamoylputrescine → CO2 + NH3 + Putrescine | cytosol | 3.5.1.53 | - | -
N2-Acetyl-L-ornithine amidohydrolase | H2O + N-Acetylornithine → Acetate + Ornithine | cytosol | 3.5.1.14, 3.5.1.16 | - | -
L-Ornithine ammonia-lyase(cyclizing) | Ornithine → NH3 + H+ + L-Proline | cytosol | 4.3.1.12 | - | -
Carbamoyl-phosphate:L-ornithine carbamoyltransferase | Ornithine + Carbamoylphosphate → Phosphate + 2 H+ + Citrulline | cytosol | 2.1.3.3 | - | -
L-Arginine,NADPH:oxygen oxidoreductase (nitric-oxide-forming) | 3 NADPH + 4 O2 + 2 L-Arginine + 3 H+ ⇌ 4 H2O + 3 NADP + 2 Citrulline + 2 NO | cytosol | 1.14.13.39 | - | -
N2-Acetyl-L-ornithine:L-glutamate N-acetyltransferase | L-Glutamate + N-Acetylornithine ⇌ Ornithine + N-Acetyl-L-glutamate | cytosol | 2.3.1.35 | - | -
ATP:N-acetyl-L-glutamate 5-phosphotransferase | ATP + H+ + N-Acetyl-L-glutamate ⇌ ADP + n-acetylglutamyl-phosphate | cytosol | 2.7.2.8 | - | -
N-Acetyl-L-glutamate-5-semialdehyde:NADP+ 5-oxidoreductase | NADP + Phosphate + 2-Acetamido-5-oxopentanoate ⇌ NADPH + n-acetylglutamyl-phosphate | cytosol | 1.2.1.38 | - | -
4-Aminobutyraldehyde:NAD+ oxidoreductase | H2O + NADP + 4-Aminobutanal → NADPH + 2 H+ + GABA | cytosol | 1.2.1.3 | - | -
N2-Acetyl-L-ornithine:2-oxoglutarate aminotransferase | 2-Oxoglutarate + N-Acetylornithine ⇌ L-Glutamate + 2-Acetamido-5-oxopentanoate | cytosol | 2.6.1.11 | - | -
ATP:L-glutamate 5-phosphotransferase | ATP + L-Glutamate + H+ ⇌ ADP + L-Glutamyl 5-phosphate | cytosol | 2.7.2.11 | - | -
L-Glutamate-5-semialdehyde:NADP+ 5-oxidoreductase (phosphorylationg) | NADP + Phosphate + L-Glutamate5-semialdehyde ⇌ NADPH + L-Glutamyl 5-phosphate | cytosol | 1.2.1.41 | - | -
Acetyl-CoA:L-glutamate N-acetyltransferase | Acetyl-CoA + L-Glutamate → CoA + H+ + N-Acetyl-L-glutamate | cytosol | 2.3.1.1 | - | -
4-aminobutanal:NAD+ 1-oxidoreductase | H2O + NAD + 4-Aminobutanal → NADH + 2 H+ + GABA | cytosol | 1.2.1.19, 1.2.1.3 | - | -
4-Guanidinobutanamide amidohydrolase | H2O + 4-Guanidinobutanamide → NH3 + 4-Guanidinobutanoate | cytosol | 3.5.1.4 | - | -
N4-Acetylaminobutanal:NAD+ oxidoreductase | H2O + NAD + N4-Acetylaminobutanal → NADH + 2 H+ + 4-Acetamidobutanoate | cytosol | 1.2.1.3 | - | -
carbamoyl-phosphate:N2-acetyl-L-ornithine carbamoyltransferase | Carbamoylphosphate + N-Acetylornithine → Phosphate + 2 H+ + N-Acetyl-L-citrulline | cytosol | 2.1.3.9 | - | -